Ubiquinone biosynthesis in Eleutherodactylus coqui

Class: Cofactor biosynthesis. Proteins placed by automatic annotation (unreviewed entries).

Member: 2-methoxy-6-polyprenyl-1,4-benzoquinol methylase (EC 2.1.1.201). Genes: COQ5 (GDO78_007285, A0A8J6KB03)
  a 2-methoxy-6-(all-trans-polyprenyl)benzene-1,4-diol + S-adenosyl-L-methionine = a 5-methoxy-2-methyl-3-(all-trans-polyprenyl)benzene-1,4-diol + S-adenosyl-L-homocysteine + H(+) [RHEA:28286]
Member: 3-demethylubiquinol 3-O-methyltransferase (EC 2.1.1.64); polyprenyldihydroxybenzoate methyltransferase (EC 2.1.1.114). Genes: COQ3 (GDO78_001273, A0A8J6KHK3)
  a 3-demethylubiquinol + S-adenosyl-L-methionine = a ubiquinol + S-adenosyl-L-homocysteine + H(+) [RHEA:44380]
  a 3-demethylubiquinone + S-adenosyl-L-methionine = a ubiquinone + S-adenosyl-L-homocysteine [RHEA:81215]
  a 3,4-dihydroxy-5-(all-trans-polyprenyl)benzoate + S-adenosyl-L-methionine = a 4-hydroxy-3-methoxy-5-(all-trans-polyprenyl)benzoate + S-adenosyl-L-homocysteine + H(+) [RHEA:44452]
Member: 4-hydroxybenzoate polyprenyltransferase (EC 2.5.1.39). Genes: COQ2 (GDO78_012228, A0A8J6K6P1)
  an all-trans-polyprenyl diphosphate + 4-hydroxybenzoate = a 4-hydroxy-3-(all-trans-polyprenyl)benzoate + diphosphate [RHEA:44504]
  all-trans-decaprenyl diphosphate + 4-hydroxybenzoate = 4-hydroxy-3-(all-trans-decaprenyl)benzoate + diphosphate [RHEA:44564]
  all-trans-nonaprenyl diphosphate + 4-hydroxybenzoate = 4-hydroxy-3-(all-trans-nonaprenyl)benzoate + diphosphate [RHEA:17709]
Member: 4-hydroxybenzoate polyprenyltransferase (EC 2.5.1.39). Genes: GDO78_010896 (A0A8J6F7X1)
  all-trans-decaprenyl diphosphate + 4-hydroxybenzoate = 4-hydroxy-3-(all-trans-decaprenyl)benzoate + diphosphate [RHEA:44564]
  menadiol + (2E,6E,10E)-geranylgeranyl diphosphate = menaquinol-4 + diphosphate [RHEA:74083]
Member: 4-hydroxy-3-methoxy-5-polyprenylbenzoate decarboxylase (EC 4.1.1.130). Genes: COQ4 (GDO78_017824, A0A8J6EJB8)
  a 4-hydroxy-3-methoxy-5-(all-trans-polyprenyl)benzoate + H(+) = a 2-methoxy-6-(all-trans-polyprenyl)phenol + CO2 [RHEA:81179]
Other members. Genes: GDO78_019525 (A0A8J6B5Y8), GDO78_003275 (A0A8J6K470)
